EMBL GEMs Sulfurimonas autotrophica DSM 16294: Folate biosynthesis
Organism: Sulfurimonas autotrophica DSM 16294
3 reactions and 2 genes.
The model file names no subsystems; reactions are grouped by the subsystem or pathway that their identifiers have in BiGG, VMH, KEGG or MetaCyc, so a group may be only a fragment of its pathway.

1. Dihydroneopterin aldolase
   Dihydroneopterin -> Glycolaldehyde + 2 Amino 4 hydroxy 6 hydroxymethyl 7 8 dihydropteridine  (cytosol)

2. Dihydropteroate synthase
   4-Aminobenzoate + 2 Amino 4 hydroxy 6 hydroxymethyl 7 8 dihydropteridine -> Dihydropteroate + H2O  (cytosol)
   Genes: WP_013327496.1

3. PABB, EC 2.6.1.85
   Chorismate + Ammonium -> 4-amino-4-deoxychorismate + H2O  (cytosol)
   Genes: WP_013327457.1